A KEGG organism pathway
Organism: Bartonella elizabethae (Prokaryotes > Bacteria > Alphaproteobacteria > Bartonella)
Derived from the reference map by orthology, which does not show that the pathway is active here.

Reaction sequence 1 (genes listed for only part of it):
1. D-Glyceraldehyde 3-phosphate + Pyruvate <=> 1-Deoxy-D-xylulose 5-phosphate. Pyruvate + D-Glyceraldehyde 3-phosphate <=> 1-Deoxy-D-xylulose 5-phosphate + CO2 (R05636, EC 2.2.1.7). Catalysed by 1-deoxy-D-xylulose-5-phosphate synthase: dxs (NCTC12898_00287).
2. 1-Deoxy-D-xylulose 5-phosphate => 2-C-Methyl-D-erythritol 4-phosphate. Reaction R05688. No gene is listed for this step.
3. 2-C-Methyl-D-erythritol 4-phosphate => 4-(Cytidine 5'-diphospho)-2-C-methyl-D-erythritol. 2-C-Methyl-D-erythritol 4-phosphate + CTP <=> 4-(Cytidine 5'-diphospho)-2-C-methyl-D-erythritol + Diphosphate (R05633, EC 2.7.7.60). Catalysed by 2-C-methyl-D-erythritol 4-phosphate cytidylyltransferase / 2-C-methyl-D-erythritol 2,4-cyclodiphosphate synthase: ispDF (NCTC12898_00518).
4. 4-(Cytidine 5'-diphospho)-2-C-methyl-D-erythritol => 2-Phospho-4-(cytidine 5'-diphospho)-2-C-methyl-D-erythritol. 4-(Cytidine 5'-diphospho)-2-C-methyl-D-erythritol + ATP <=> 2-Phospho-4-(cytidine 5'-diphospho)-2-C-methyl-D-erythritol + ADP (R05634, EC 2.7.1.148). Catalysed by 4-diphosphocytidyl-2-C-methyl-D-erythritol kinase: ispE (NCTC12898_00274).
5. 2-Phospho-4-(cytidine 5'-diphospho)-2-C-methyl-D-erythritol => 2-C-Methyl-D-erythritol 2,4-cyclodiphosphate. 2-Phospho-4-(cytidine 5'-diphospho)-2-C-methyl-D-erythritol <=> 2-C-Methyl-D-erythritol 2,4-cyclodiphosphate + CMP (R05637, EC 4.6.1.12). Catalysed by 2-C-methyl-D-erythritol 4-phosphate cytidylyltransferase / 2-C-methyl-D-erythritol 2,4-cyclodiphosphate synthase: ispDF.
6. 2-C-Methyl-D-erythritol 2,4-cyclodiphosphate => 1-Hydroxy-2-methyl-2-butenyl 4-diphosphate. 2-C-Methyl-D-erythritol 2,4-cyclodiphosphate + 2 Reduced ferredoxin <=> 1-Hydroxy-2-methyl-2-butenyl 4-diphosphate + H2O + 2 Oxidized ferredoxin (R08689, EC 1.17.7.1). Catalysed by (E)-4-hydroxy-3-methylbut-2-enyl-diphosphate synthase: ispG (NCTC12898_01464). Alternatively: 1-Hydroxy-2-methyl-2-butenyl 4-diphosphate + H2O + Oxidized flavodoxin <=> 2-C-Methyl-D-erythritol 2,4-cyclodiphosphate + Reduced flavodoxin (R10859, EC 1.17.7.3). Catalysed by (E)-4-hydroxy-3-methylbut-2-enyl-diphosphate synthase: ispG.
7. 1-Hydroxy-2-methyl-2-butenyl 4-diphosphate => Isopentenyl diphosphate. 1-Hydroxy-2-methyl-2-butenyl 4-diphosphate + 2 Reduced ferredoxin + 2 H+ <=> Isopentenyl diphosphate + 2 Oxidized ferredoxin + H2O (R05884, EC 1.17.7.4). Catalysed by 4-hydroxy-3-methylbut-2-en-1-yl diphosphate reductase: ispH (NCTC12898_00293).
8. Isopentenyl diphosphate <=> Dimethylallyl diphosphate. Reaction R01123. No gene is listed for this step.

Reaction sequence 2 (genes listed for only part of it):
1. Dimethylallyl diphosphate + Isopentenyl diphosphate => Geranyl diphosphate. Dimethylallyl diphosphate + Isopentenyl diphosphate <=> Diphosphate + Geranyl diphosphate (R01658, EC 2.5.1.1). Catalysed by farnesyl diphosphate synthase: NCTC12898_01462.
2. Geranyl diphosphate + Isopentenyl diphosphate => trans,trans-Farnesyl diphosphate. Geranyl diphosphate + Isopentenyl diphosphate <=> Diphosphate + trans,trans-Farnesyl diphosphate (R02003, EC 2.5.1.10). Catalysed by farnesyl diphosphate synthase: NCTC12898_01462.
3. trans,trans-Farnesyl diphosphate + Isopentenyl diphosphate => Geranylgeranyl diphosphate. Reaction R02061. No gene is listed for this step.

Further reactions:
1-Hydroxy-2-methyl-2-butenyl 4-diphosphate => Dimethylallyl diphosphate. Dimethylallyl diphosphate + 2 Oxidized ferredoxin + H2O <=> 1-Hydroxy-2-methyl-2-butenyl 4-diphosphate + 2 Reduced ferredoxin + 2 H+ (R08210, EC 1.17.7.4). Catalysed by 4-hydroxy-3-methylbut-2-en-1-yl diphosphate reductase: ispH.
trans,trans-Farnesyl diphosphate => all-trans-Octaprenyl diphosphate. trans,trans-Farnesyl diphosphate + 5 Isopentenyl diphosphate <=> all-trans-Octaprenyl diphosphate + 5 Diphosphate (R09248, EC 2.5.1.90). Catalysed by octaprenyl-diphosphate synthase: ispB (NCTC12898_00271).

Name of this pathway: Terpenoid backbone biosynthesis - Bartonella elizabethae
KEGG pathway bez00900
Class: Metabolism > Metabolism of terpenoids and polyketides
